Molybdopterin biosynthesis in Natronomonas pharaonis DSM 2160

Class: Cofactor biosynthesis. Proteins placed by automatic annotation (unreviewed entries).

Member: GTP 3',8-cyclase (EC 4.1.99.22). Genes: moaA (NP_2822A, A0A1U7EWQ5)
  GTP + AH2 + S-adenosyl-L-methionine = (8S)-3',8-cyclo-7,8-dihydroguanosine 5'-triphosphate + 5'-deoxyadenosine + L-methionine + A + H(+) [RHEA:49576]
Other members. Genes: moeA2 (NP_1442A, A0A1U7EUY4), moeA1 (NP_1440A, A0A1U7EUZ3)
